MapMan bin: Protein biosynthesis > mRNA quality control > Exon Junction complex (EJC) > peripheral components > component RNPS1
Species: Spirodela polyrhiza
Database: MapMan bin assignment (PLAZA 5.0)
Identifier: 17.3.1.2.1
Parent bin: Protein biosynthesis > mRNA quality control > Exon Junction complex (EJC) > peripheral components

Genes assigned to this bin (1):
- Spipo9G0052200
